NAD(+) biosynthesis in Solibacillus isronensis B3W22

Class: Cofactor biosynthesis. Proteins placed by automatic annotation (unreviewed entries).

Sub-pathway: iminoaspartate from L-aspartate (dehydrogenase route)
Step 1 of 1: aspartate dehydrogenase (EC 1.4.1.21). Genes: nadX (B857_01699, K1KMT2)
  L-aspartate + NAD(+) + H2O = oxaloacetate + NH4(+) + NADH + H(+) [RHEA:11788]
  L-aspartate + NADP(+) + H2O = oxaloacetate + NH4(+) + NADPH + H(+) [RHEA:11784]

Sub-pathway: nicotinate D-ribonucleotide from nicotinate
Step 1 of 1: nicotinate phosphoribosyltransferase (EC 6.3.4.21). Genes: B857_03574 (K1KMA1)
  5-phospho-alpha-D-ribose 1-diphosphate + nicotinate + ATP + H2O = nicotinate beta-D-ribonucleotide + ADP + phosphate + diphosphate [RHEA:36163]

Sub-pathway: deamido-NAD(+) from nicotinate D-ribonucleotide
Step 1 of 1: nicotinate-nucleotide adenylyltransferase (EC 2.7.7.18). Genes: nadD (B857_02986, K1KNX2)
  nicotinate beta-D-ribonucleotide + ATP + H(+) = deamido-NAD(+) + diphosphate [RHEA:22860]

Sub-pathway: NAD(+) from deamido-NAD(+) (ammonia route)
Step 1 of 1: NAD(+) synthase (EC 6.3.1.5). Genes: nadE (B857_03575, K1KUR7)
  deamido-NAD(+) + NH4(+) + ATP = AMP + diphosphate + NAD(+) + H(+) [RHEA:21188]

Sub-pathway: quinolinate from L-kynurenine
Step 2 of 3: kynureninase (EC 3.7.1.3). Genes: kynU (B857_00888, K1L860)
  L-kynurenine + H2O = anthranilate + L-alanine + H(+) [RHEA:16813]
  3-hydroxy-L-kynurenine + H2O = 3-hydroxyanthranilate + L-alanine + H(+) [RHEA:25143]
